Biotin biosynthesis in Streptomyces olivoverticillatus

Class: Cofactor biosynthesis. Proteins placed by automatic annotation (unreviewed entries).

Sub-pathway: 7,8-diaminononanoate from 8-amino-7-oxononanoate (SAM route)
Step 1 of 1: adenosylmethionine--8-amino-7-oxononanoate transaminase (EC 2.6.1.62). Genes: bioA (FHS39_002369, A0A7W7LPA1)
  (8S)-8-amino-7-oxononanoate + S-adenosyl-L-methionine = S-adenosyl-4-methylsulfanyl-2-oxobutanoate + (7R,8S)-7,8-diammoniononanoate [RHEA:16861]

Sub-pathway: biotin from 7,8-diaminononanoate
Step 1 of 2: dethiobiotin synthase (EC 6.3.3.3). Genes: bioD (FHS39_002368, A0A7W7LNI5)
  (7R,8S)-7,8-diammoniononanoate + CO2 + ATP = (4R,5S)-dethiobiotin + ADP + phosphate + 3 H(+) [RHEA:15805]
Step 2 of 2: biotin synthase (EC 2.8.1.6). Genes: bioB (FHS39_002370, A0A7W7LNH0)
  (4R,5S)-dethiobiotin + (sulfur carrier)-SH + 2 reduced [2Fe-2S]-[ferredoxin] + 2 S-adenosyl-L-methionine = (sulfur carrier)-H + biotin + 2 5'-deoxyadenosine + 2 L-methionine + 2 oxidized [2Fe-2S]-[ferredoxin] [RHEA:22060]
